Tetrahydrofolate interconversion in Leifsonia soli

Class: One-carbon metabolism. Proteins placed by automatic annotation (unreviewed entries).

Member: glycine hydroxymethyltransferase (EC 2.1.2.1). Genes: glyA (BJ963_001846, A0A852SZK1)
  (6R)-5,10-methylene-5,6,7,8-tetrahydrofolate + glycine + H2O = (6S)-5,6,7,8-tetrahydrofolate + L-serine [RHEA:15481]
Member: methylenetetrahydrofolate reductase (NADH) (EC 1.5.1.54); methylenetetrahydrofolate reductase [NAD(P)H] (EC 1.5.1.20). Genes: BJ963_001426 (A0A852SYF6)
  (6S)-5-methyl-5,6,7,8-tetrahydrofolate + NAD(+) = (6R)-5,10-methylene-5,6,7,8-tetrahydrofolate + NADH + H(+) [RHEA:19821]
Member: methylenetetrahydrofolate dehydrogenase (NADP(+)) (EC 1.5.1.5); methenyltetrahydrofolate cyclohydrolase (EC 3.5.4.9). Genes: folD (BJ963_001845, A0A852SYQ0)
  (6R)-5,10-methylene-5,6,7,8-tetrahydrofolate + NADP(+) = (6R)-5,10-methenyltetrahydrofolate + NADPH [RHEA:22812]
  (6R)-5,10-methenyltetrahydrofolate + H2O = (6R)-10-formyltetrahydrofolate + H(+) [RHEA:23700]
